A KEGG organism pathway
Organism: Stenotrophomonas aracearum (Prokaryotes > Bacteria > other Gammaproteobacteria > Stenotrophomonas)
Projected from a reference pathway through KEGG orthologs, so not all of it need apply to this organism.
Only part of this genome's gene assignments is listed here.

## Reaction sequence 1 (genes listed for only part of it)
1) alpha-D-Glucose => alpha-D-Glucose 6-phosphate. ATP + alpha-D-Glucose <=> ADP + alpha-D-Glucose 6-phosphate (R01786, EC 2.7.1.2). Catalysed by glucokinase: glk (PDM28_07500).
2) alpha-D-Glucose 6-phosphate <=> D-Fructose 6-phosphate (R13199, EC 5.3.1.9). Catalysed by glucose-6-phosphate isomerase: pgi (PDM28_07455).
3) D-Fructose 6-phosphate => D-Fructose 1,6-bisphosphate. ATP + D-Fructose 6-phosphate <=> ADP + D-Fructose 1,6-bisphosphate (R00756, EC 2.7.1.11). Catalysed by ATP-dependent phosphofructokinase / diphosphate-dependent phosphofructokinase: PDM28_15455.
4) D-Fructose 1,6-bisphosphate <=> Glycerone phosphate + D-Glyceraldehyde 3-phosphate. Reaction R01068.
5) Glycerone phosphate <=> D-Glyceraldehyde 3-phosphate. D-Glyceraldehyde 3-phosphate <=> Glycerone phosphate (R01015, EC 5.3.1.1). Catalysed by triosephosphate isomerase (TIM): tpiA (PDM28_13185).
6) D-Glyceraldehyde 3-phosphate <=> 3-Phospho-D-glyceroyl phosphate. D-Glyceraldehyde 3-phosphate + Orthophosphate + NAD+ <=> 3-Phospho-D-glyceroyl phosphate + NADH + H+ (R01061, EC 1.2.1.12). Catalysed by glyceraldehyde 3-phosphate dehydrogenase (phosphorylating): gap (PDM28_15110).
7) 3-Phospho-D-glyceroyl phosphate <=> 3-Phospho-D-glycerate. Reaction R01512.
8) 3-Phospho-D-glycerate <=> 2-Phospho-D-glycerate. 2-Phospho-D-glycerate <=> 3-Phospho-D-glycerate (R01518, EC 5.4.2.11). Catalysed by 2,3-bisphosphoglycerate-dependent phosphoglycerate mutase: gpmA (PDM28_06110).
9) 2-Phospho-D-glycerate <=> Phosphoenolpyruvate. 2-Phospho-D-glycerate <=> Phosphoenolpyruvate + H2O (R00658, EC 4.2.1.11). Catalysed by enolase 1/2/3: eno (PDM28_07210).
10) Phosphoenolpyruvate => Pyruvate. ATP + Pyruvate <=> ADP + Phosphoenolpyruvate (R00200, EC 2.7.1.40). Catalysed by pyruvate kinase: pyk (PDM28_15090).

## Reaction sequence 2
1) Pyruvate + Thiamin diphosphate => 2-(alpha-Hydroxyethyl)thiamine diphosphate. Pyruvate + Thiamin diphosphate <=> 2-(alpha-Hydroxyethyl)thiamine diphosphate + CO2 (R00014, EC 1.2.4.1). Catalysed by pyruvate dehydrogenase E1 component: aceE (PDM28_02295).
2) 2-(alpha-Hydroxyethyl)thiamine diphosphate + Enzyme N6-(lipoyl)lysine <=> [Dihydrolipoyllysine-residue acetyltransferase] S-acetyldihydrolipoyllysine + Thiamin diphosphate (R03270, EC 1.2.4.1). Catalysed by pyruvate dehydrogenase E1 component: aceE.
3) [Dihydrolipoyllysine-residue acetyltransferase] S-acetyldihydrolipoyllysine <=> Acetyl-CoA + Enzyme N6-(dihydrolipoyl)lysine. Acetyl-CoA + Enzyme N6-(dihydrolipoyl)lysine <=> CoA + [Dihydrolipoyllysine-residue acetyltransferase] S-acetyldihydrolipoyllysine (R02569, EC 2.3.1.12). Catalysed by pyruvate dehydrogenase E2 component (dihydrolipoyllysine-residue acetyltransferase): aceF (PDM28_16495).
  Alternative to steps 1-3: Pyruvate => Acetyl-CoA. Pyruvate + CoA + NAD+ <=> Acetyl-CoA + CO2 + NADH + H+ (R00209, EC 1.2.1.104). Catalysed by pyruvate dehydrogenase E1 component: aceE; dihydrolipoyl dehydrogenase: lpdA (PDM28_09370), lpdA (PDM28_12140), lpdA (PDM28_16485); pyruvate dehydrogenase E2 component (dihydrolipoyllysine-residue acetyltransferase): aceF.
4) Enzyme N6-(dihydrolipoyl)lysine <=> Enzyme N6-(lipoyl)lysine. Enzyme N6-(dihydrolipoyl)lysine + NAD+ <=> Enzyme N6-(lipoyl)lysine + NADH + H+ (R07618, EC 1.8.1.4). Catalysed by dihydrolipoyl dehydrogenase: lpdA.

## Further reactions
  D-Fructose 1,6-bisphosphate => D-Fructose 6-phosphate. D-Fructose 1,6-bisphosphate + H2O <=> D-Fructose 6-phosphate + Orthophosphate (R00762, EC 3.1.3.11). Catalysed by fructose-1,6-bisphosphatase I: PDM28_00385.
  beta-D-Glucose => beta-D-Glucose 6-phosphate. ATP + beta-D-Glucose <=> ADP + beta-D-Glucose 6-phosphate (R01600, EC 2.7.1.2). Catalysed by glucokinase: glk.
  alpha-D-Glucose 6-phosphate <=> beta-D-Glucose 6-phosphate (R02739, EC 5.1.3.15, 5.3.1.9). Catalysed by glucose-6-phosphate 1-epimerase: PDM28_19060; glucose-6-phosphate isomerase: pgi.
  alpha-D-Glucose 6-phosphate <=> beta-D-Fructose 6-phosphate (R02740, EC 5.3.1.9). Catalysed by glucose-6-phosphate isomerase: pgi.
  D-Fructose 6-phosphate <=> D-Fructose 1,6-bisphosphate. Diphosphate + D-Fructose 6-phosphate <=> Orthophosphate + D-Fructose 1,6-bisphosphate (R00764, EC 2.7.1.90). Catalysed by ATP-dependent phosphofructokinase / diphosphate-dependent phosphofructokinase: PDM28_15455.
  Pyruvate <=> Phosphoenolpyruvate. ATP + Pyruvate + H2O <=> AMP + Phosphoenolpyruvate + Orthophosphate (R00199, EC 2.7.9.2). Catalysed by pyruvate, water dikinase: ppsA (PDM28_11145).
  Acetate => Acetyl-CoA. ATP + Acetate + CoA <=> AMP + Diphosphate + Acetyl-CoA (R00235, EC 6.2.1.1). Catalysed by acetyl-CoA synthetase: acs (PDM28_18860).
  Ethanol <=> Acetaldehyde. Ethanol + NADP+ <=> Acetaldehyde + NADPH + H+ (R00746, EC 1.1.1.2). Catalysed by alcohol dehydrogenase (NADP+): PDM28_15910.
  D-Glucose 1-phosphate <=> alpha-D-Glucose 6-phosphate (R00959, EC 5.4.2.2). Catalysed by phosphomannomutase / phosphoglucomutase: PDM28_01885.

This pathway is Glycolysis / Gluconeogenesis - Stenotrophomonas aracearum.
KEGG pathway sarc00010
Class: Metabolism > Carbohydrate metabolism

## Modules complete in this genome
  Glycolysis, core module involving three-carbon compounds (M00002)
  Glycolysis (Embden-Meyerhof pathway), glucose => pyruvate (M00001)
  Pyruvate oxidation, pyruvate => acetyl-CoA (M00307)
